Amino acid metabolism > biosynthesis > aspartate family > aspartate-derived amino acids > isoleucine > threonine reactive imine intermediate deaminase (RidA)
Cardamine hirsuta, MapMan bin assignment (PLAZA 5.0)

Identifier: 4.1.2.2.8.1
Parent bin: Amino acid metabolism > biosynthesis > aspartate family > aspartate-derived amino acids > isoleucine

Genes assigned to this bin (1):
- CARHR096100
